Inorganic Ion Transport and Metabolism in Vibrio natriegens NBRC 15636 = ATCC 14048 = DSM 759
Subsystem of model_violacein_fad (27410/group-assignment-2021-group_1_vibrio_natriegens_2021), a genome-scale metabolic model of Vibrio natriegens NBRC 15636 = ATCC 14048 = DSM 759. It holds 49 reactions and 54 genes.
The model file names no subsystems; reactions are grouped by the subsystem or pathway that their identifiers have in BiGG, VMH, KEGG or MetaCyc, so a group may be only a fragment of its pathway.

- Arsenate + 2 Reduced glutathione → Arsenite + Oxidized glutathione + H2O in the cytosol. Arsenate reductase (EC 1.20.4.1), encoded by WP_014232726.1 or WP_020334288.1.
- Calcium [cytosol] + Sodium [periplasm] ⇌ Sodium [cytosol] + Calcium [periplasm]. Calcium / sodium antiporter (1:1), encoded by WP_014233074.1.
- H+ [cytosol] + 2 Chloride [periplasm] → 2 Chloride [cytosol] + H+ [periplasm]. Chloride transport out via proton antiport (2:1) (periplasm), encoded by WP_014233820.1.
- ATP [cytosol] + Co2+ [cytosol] + H2O [cytosol] → ADP [cytosol] + H+ [cytosol] + Phosphate [cytosol] + Co2+ [periplasm]. Cobalt (Co+2) ABC transporter (periplasm), encoded by WP_020332838.1.
- Co2+ [cytosol] + H+ [periplasm] → H+ [cytosol] + Co2+ [periplasm]. Cobalt (Co+2) transport out via proton antiport (periplasm), encoded by WP_014233239.1 or WP_024373004.1.
- 4 Cu+ + 4 H+ + O2 → 4 Cu2+ + 2 H2O in the periplasm. Cuprous Oxidase (Cu+1) (EC 1.16.3), encoded by WP_020333409.1.
- ATP [cytosol] + Cu2+ [cytosol] + H2O [cytosol] → ADP [cytosol] + H+ [cytosol] + Phosphate [cytosol] + Cu2+ [periplasm]. Copper (Cu+2) ABC transporter (periplasm) (EC 3.6.3.4), encoded by WP_020332838.1.
- Hydrogen cyanide + Thiosulfate → H+ + Sulfite + Thiocyanate in the periplasm. Cyanide sulfurtransferase (periplasmic) (EC 2.8.1.1), encoded by WP_020334389.1.
- Reduced FMN + Isethionic acid + O2 → FMN + Glycolaldehyde + H+ + H2O + Sulfite in the cytosol. FMNH2-dependent monooxygenase (EC 1.14.14.5), no gene assigned.
- Ethanesulfonate + Reduced FMN + O2 → Acetaldehyde + FMN + H+ + H2O + Sulfite in the cytosol. FMNH2-dependent monooxygenase (ethanesulfonate), no gene assigned.
- Butanesulfonate + Reduced FMN + O2 → Butanal + FMN + H+ + H2O + Sulfite in the cytosol. FMNH2-dependent monooxygenase (butanesulfonate) (EC 1.14.14.5), no gene assigned.
- ATP [cytosol] + H2O [cytosol] + Fe(III)dicitrate [periplasm] → ADP [cytosol] + 2 Citrate [cytosol] + Fe3+ [cytosol] + H+ [cytosol] + Phosphate [cytosol]. Iron transport from ferric-dicitrate via ABC system (periplasm), encoded by (WP_020334994.1 and WP_049873808.1) or (WP_020335447.1 and WP_020335450.1) or (WP_020334538.1 and WP_020334994.1 and WP_049873808.1).
- ATP [cytosol] + H2O [cytosol] + Fe-enterobactin [periplasm] → ADP [cytosol] + Fe-enterobactin [cytosol] + H+ [cytosol] + Phosphate [cytosol]. Fe-enterobactin transport via ABC system (periplasm) (EC 3.6.3.34), encoded by WP_020334538.1.
- 2 Fe-enterobactin + Reduced riboflavin → 2 Enterochelin + 2 Fe2+ + 2 H+ + Riboflavin in the cytosol. Fe-enterobactin reduction (Fe(III)-unloading), no gene assigned.
- Fe2+ [cytosol] + H+ [periplasm] → H+ [cytosol] + Fe2+ [periplasm]. Iron (Fe+2) transport out via proton antiport (periplasm), encoded by WP_014233239.1.
- ATP [cytosol] + H2O [cytosol] + Fe2+ [periplasm] → ADP [cytosol] + Fe2+ [cytosol] + H+ [cytosol] + Phosphate [cytosol]. Iron (II) transport via ABC system (periplasm), encoded by WP_020336312.1.
- 4 Fe2+ + 4 H+ + O2 → 4 Fe3+ + 2 H2O in the periplasm. Ferroxidase (EC 1.16.3.1), encoded by WP_020333409.1.
- ATP [cytosol] + H2O [cytosol] + Fe3+ [periplasm] → ADP [cytosol] + Fe3+ [cytosol] + H+ [cytosol] + Phosphate [cytosol]. Iron (III) transport via ABC system (periplasm to cytoplasm) (EC 3.6.3.30), encoded by (WP_020333924.1 and WP_020333925.1) or (WP_014232921.1 and WP_020333924.1 and WP_020333925.1).
- Enterochelin [periplasm] + H+ [periplasm] → H+ [cytosol] + Enterochelin [extracellular space]. Enterochelin transport (secretion periplasm), encoded by WP_014230771.1.
- ATP [cytosol] + H2O [cytosol] + Hg2+ [cytosol] → ADP [cytosol] + H+ [cytosol] + Phosphate [cytosol] + Hg2+ [periplasm]. Mercury (Hg+2) ABC transporter (periplasm), encoded by WP_020332838.1.
- Hg2+ [cytosol] + H+ [periplasm] → H+ [cytosol] + Hg2+ [periplasm]. Mercury (Hg+2) transport out via proton antiport (periplasm), encoded by WP_014233239.1.
- ATP [cytosol] + H2O [cytosol] + Magnesium [periplasm] → ADP [cytosol] + H+ [cytosol] + Magnesium [cytosol] + Phosphate [cytosol]. Magnesium (Mg+2) ABC transporter (ubtake, periplasm) (EC 3.6.3.2), encoded by WP_014233234.1.
- ATP [cytosol] + H2O [cytosol] + Molybdate [periplasm] → ADP [cytosol] + H+ [cytosol] + Molybdate [cytosol] + Phosphate [cytosol]. Molybdate transport via ABC system (periplasm) (EC 3.6.3.29), encoded by WP_020332979.1 or WP_020333822.1 or WP_020334372.1 or WP_020334419.1 or (WP_020334863.1 and WP_020334865.1 and WP_024372990.1).
- Nitrous oxide [periplasm] ⇌ Nitrous oxide [cytosol]. Nitrious oxide transport (diffusion), spontaneous (no gene).
- 2 Sodium [cytosol] + 3 H+ [periplasm] → 3 H+ [cytosol] + 2 Sodium [periplasm]. Sodium proton antiporter (H:NA is 1.5) (periplasm), encoded by WP_014232509.1.
- Sodium [cytosol] + 2 H+ [periplasm] → 2 H+ [cytosol] + Sodium [periplasm]. Sodium proton antiporter (H:NA is 2) (periplasm), encoded by WP_020333000.1.
- Sodium [cytosol] + H+ [periplasm] → H+ [cytosol] + Sodium [periplasm]. Sodium transport out via proton antiport (cytoplasm to periplasm), encoded by WP_020332991.1 or WP_020334384.1 or WP_024372602.1 or WP_031779190.1 or WP_076633467.1.
- Ammonium [periplasm] ⇌ Ammonium [cytosol]. Ammonia reversible transport (periplasm), spontaneous (no gene).
- Nitric oxide [periplasm] ⇌ Nitric oxide [cytosol]. NO transport (diffusion), spontaneous (no gene).
- O2 [periplasm] ⇌ O2 [cytosol]. O2 transport via diffusion (periplasm), spontaneous (no gene).
- ATP [cytosol] + H2O [cytosol] + Phosphate [periplasm] → ADP [cytosol] + H+ [cytosol] + 2 Phosphate [cytosol]. Phosphate transport via ABC system (uptake, periplasm) (EC 3.6.3.27), encoded by WP_014230907.1 and WP_020333631.1 and WP_020333632.1 and WP_020333633.1.
- ATP [cytosol] + H2O [cytosol] + Salmochelin-S4-Fe-III [periplasm] → ADP [cytosol] + H+ [cytosol] + Phosphate [cytosol] + Salmochelin-S4-Fe-III [cytosol]. Salmochelin S4 Fe III transport via ABC system periplasm, encoded by WP_020334538.1 or (WP_014230532.1 and WP_014230534.1 and WP_014230536.1).
- Reduced riboflavin + 2 Salmochelin-S4-Fe-III → 2 Fe2+ + 2 H+ + Riboflavin + 2 Salmochelin-S4 in the cytosol. Salmochelin S4 Fe III reduction Fe III unloading, no gene assigned.
- H+ [periplasm] + Salmochelin-S4 [periplasm] → H+ [cytosol] + Salmochelin-S4 [extracellular space]. Salmochelin S4 transport secretion periplasm, no gene assigned.
- ATP [cytosol] + H2O [cytosol] + Sulfate [periplasm] → ADP [cytosol] + H+ [cytosol] + Phosphate [cytosol] + Sulfate [cytosol]. Sulfate transport via ABC system (periplasm) (EC 3.6.3.25), encoded by WP_020332979.1 or WP_020334372.1 or WP_020334419.1 or (WP_020334863.1 and WP_020334865.1 and WP_024372990.1).
- ATP [cytosol] + H2O [cytosol] + Thiosulfate [periplasm] → ADP [cytosol] + H+ [cytosol] + Phosphate [cytosol] + Thiosulfate [cytosol]. Thiosulfate transport via ABC system (periplasm) (EC 3.6.3.25), encoded by WP_020332979.1 or WP_020334372.1 or WP_020334419.1.
- ATP [cytosol] + Cadmium [cytosol] + H2O [cytosol] → ADP [cytosol] + H+ [cytosol] + Phosphate [cytosol] + Cadmium [periplasm]. Cadmium (Cd+2) ABC transporter (periplasm) (EC 3.6.3.46), encoded by WP_020332838.1.
- Cadmium [periplasm] → Cadmium [cytosol]. Cadmium (+2) transport in via permease (no H+), no gene assigned.
- Cadmium [cytosol] + H+ [periplasm] → H+ [cytosol] + Cadmium [periplasm]. Cadmium (Cd+2) transport out via proton antiport (periplasm), encoded by WP_014233239.1 or WP_024373004.1.
- H+ [periplasm] + Potassium [periplasm] → H+ [cytosol] + Potassium [cytosol]. Potassium transport in via proton symport (periplasm), encoded by WP_014231514.1 or WP_014233389.1 or (WP_014230441.1 and WP_014231514.1) or (WP_014230441.1 and WP_014233389.1) or (WP_014231514.1 and WP_014233389.1) or (WP_014230441.1 and WP_014231514.1 and WP_014233389.1).
- Potassium [cytosol] + H+ [periplasm] → H+ [cytosol] + Potassium [periplasm]. Potassium transport out via proton antiport (periplasm), encoded by WP_014233182.1 or WP_020332991.1 or WP_020333367.1 or WP_020335338.1 or WP_024372602.1 or WP_031779190.1.
- Mn2+ [cytosol] + H+ [periplasm] → H+ [cytosol] + Mn2+ [periplasm]. Manganese (Mn+2) transport out via proton antiport (periplasm), encoded by WP_014233239.1 or WP_024373004.1.
- ATP [cytosol] + H2O [cytosol] + Mn2+ [periplasm] → ADP [cytosol] + H+ [cytosol] + Mn2+ [cytosol] + Phosphate [cytosol]. Manganese Mn2 transport via ABC system periplasm (EC 3.6.3.35), encoded by WP_020335937.1.
- ATP [cytosol] + H2O [cytosol] + Nickel [cytosol] → ADP [cytosol] + H+ [cytosol] + Phosphate [cytosol] + Nickel [periplasm]. Nickle (Ni+2) ABC transporter (periplasm) (EC 3.6.3.24), encoded by WP_020332838.1.
- ATP [cytosol] + H2O [cytosol] + Nickel [periplasm] → ADP [cytosol] + H+ [cytosol] + Nickel [cytosol] + Phosphate [cytosol]. Nickel transport via ABC system (uptake, periplasm) (EC 3.6.3.24), encoded by WP_024372934.1 or (WP_020334791.1 and WP_020334792.1) or (WP_020334791.1 and WP_020334792.1 and WP_024372934.1).
- Nickel [cytosol] + H+ [periplasm] → H+ [cytosol] + Nickel [periplasm]. Nickle (Ni+2) transport out via proton antiport (periplasm), encoded by WP_014233239.1 or WP_024373004.1.
- ATP [cytosol] + H2O [cytosol] + Zinc [cytosol] → ADP [cytosol] + H+ [cytosol] + Phosphate [cytosol] + Zinc [periplasm]. Zinc (Zn+2) ABC transporter, efflux (periplasm) (EC 3.6.3.5), encoded by WP_020332838.1.
- ATP [cytosol] + H2O [cytosol] + Zinc [periplasm] → ADP [cytosol] + H+ [cytosol] + Phosphate [cytosol] + Zinc [cytosol]. Zinc (Zn+2) transport via ABC system (periplasm) (EC 3.6.3.5), encoded by WP_020335937.1 or (WP_014231155.1 and WP_020336308.1) or (WP_014231155.1 and WP_020336309.1) or (WP_014231155.1 and WP_020336308.1 and WP_020336309.1).
- Zinc [cytosol] + H+ [periplasm] → H+ [cytosol] + Zinc [periplasm]. Zinc (Zn+2) transport out via proton antiport (periplasm), encoded by WP_014233239.1 or WP_024373004.1.

Genes: WP_014232726.1, WP_020334288.1, WP_014233074.1, WP_020332838.1, WP_014233239.1, WP_024373004.1, WP_014233820.1, WP_020333409.1, WP_020334389.1, WP_020336312.1, WP_020333924.1, WP_020333925.1, WP_014232921.1, WP_020334994.1, WP_049873808.1, WP_020335447.1, WP_020335450.1, WP_020334538.1, WP_014230771.1, WP_014231514.1, WP_014233389.1, WP_014230441.1, WP_014233182.1, WP_020332991.1, WP_020333367.1, WP_020335338.1, WP_024372602.1, WP_031779190.1, WP_014233234.1, WP_020335937.1, WP_020332979.1, WP_020333822.1, WP_020334372.1, WP_020334419.1, WP_020334863.1, WP_020334865.1, WP_024372990.1, WP_014232509.1, WP_020333000.1, WP_020334384.1, WP_076633467.1, WP_024372934.1, WP_020334791.1, WP_020334792.1, WP_014230907.1, WP_020333631.1, WP_020333632.1, WP_020333633.1, WP_014230532.1, WP_014230534.1, WP_014230536.1, WP_014231155.1, WP_020336308.1, WP_020336309.1